Oxidative phosphorylation - Dechloromonas aquae
KEGG pathway daj00190
Organism: Dechloromonas aquae (Prokaryotes > Bacteria > Betaproteobacteria > Dechloromonas)
Projected from a reference pathway through KEGG orthologs, so not all of it need apply to this organism.
Only part of this genome's gene assignments is listed here.
Class: Metabolism > Energy metabolism

Reactions
- Succinate + Quinone => Fumarate + Hydroquinone. Quinone + Succinate <=> Hydroquinone + Fumarate (R02164, EC 1.3.5.1). Catalysed by succinate dehydrogenase flavoprotein subunit: sdhA (VX159_10500); succinate dehydrogenase cytochrome b subunit: sdhC (VX159_10510); succinate dehydrogenase membrane anchor subunit: sdhD (VX159_10505).
- Ubiquinone + NADH + H+ => Ubiquinol + NAD+. Ubiquinone + NADH + H+ + 4 H+ <=> Ubiquinol + NAD+ + 4 H+ (R11945, EC 7.1.1.2). Catalysed by NADH-quinone oxidoreductase subunit E: nuoE (VX159_05040); NADH-quinone oxidoreductase subunit F: nuoF (VX159_05045); NADH-quinone oxidoreductase subunit G: nuoG (VX159_05050); NADH-quinone oxidoreductase subunit H: nuoH (VX159_05055); NADH-quinone oxidoreductase subunit I: nuoI (VX159_05060); NADH-quinone oxidoreductase subunit K: nuoK (VX159_05070); NADH-quinone oxidoreductase subunit L: nuoL (VX159_05075); NADH-quinone oxidoreductase subunit N: nuoN (VX159_05085).

Other genes on the map
- ccoN (VX159_03995): cytochrome c oxidase cbb3-type subunit I [K00404; EC 7.1.1.9]
- ccoO (VX159_04000): cytochrome c oxidase cbb3-type subunit II [K00405]
- ccoP (VX159_04010): cytochrome c oxidase cbb3-type subunit III [K00406]
- petA (VX159_04560): ubiquinol-cytochrome c reductase iron-sulfur subunit [K00411; EC 7.1.1.8]
- ppk1 (VX159_09270): polyphosphate kinase [K00937; EC 2.7.4.1]
- ppa (VX159_08660): inorganic pyrophosphatase [K01507; EC 3.6.1.1]
- atpB (VX159_00235): F-type H+-transporting ATPase subunit a [K02108]
- atpE (VX159_00240): F-type H+-transporting ATPase subunit c [K02110]
- atpA (VX159_00255): F-type H+/Na+-transporting ATPase subunit alpha [K02111; EC 7.1.2.2, 7.2.2.1]
- atpD (VX159_00265): F-type H+/Na+-transporting ATPase subunit beta [K02112; EC 7.1.2.2, 7.2.2.1]
- VX159_00270: F0F1 ATP synthase subunit epsilon [K02114]
- atpG (VX159_00260): F-type H+-transporting ATPase subunit gamma [K02115]
- VX159_09245: cytochrome c oxidase subunit 3 family protein [K02276; EC 7.1.1.9]
- ppk2 (VX159_08775): polyphosphate kinase [K22468; EC 2.7.4.34]

Modules complete in this genome
- Cytochrome c oxidase, cbb3-type (M00156)
- NADH:quinone oxidoreductase, prokaryotes (M00144)
- Succinate dehydrogenase, prokaryotes (M00149)
- Cytochrome bc1 complex respiratory unit (M00151)
- F-type ATPase, prokaryotes and chloroplasts (M00157)
